5-phospho-alpha-D-ribose 1-diphosphate biosynthesis in Mycolicibacterium chitae

Class: Metabolic intermediate biosynthesis. Proteins placed by automatic annotation (unreviewed entries).

Sub-pathway: 5-phospho-alpha-D-ribose 1-diphosphate from D-ribose 5-phosphate (route I)
Step 1 of 1: ribose-phosphate diphosphokinase (EC 2.7.6.1). Genes: prs (NCTC10485_00907, A0A448I113)
  D-ribose 5-phosphate + ATP = 5-phospho-alpha-D-ribose 1-diphosphate + AMP + H(+) [RHEA:15609]
